One subsystem of EMBL GEMs Leptonema illini DSM 21528, a genome-scale metabolic model of Leptonema illini DSM 21528: 8 reactions and 15 genes.
The model file names no subsystems; reactions are grouped by the subsystem or pathway that their identifiers have in BiGG, VMH, KEGG or MetaCyc, so a group may be only a fragment of its pathway.

1. Alanyl aminopeptidase (cys-gly), EC 3.4.13.18
   Cys-Gly + H2O → L-Cysteine + Glycine  (cytosol)
   Genes: WP_002769244.1 or WP_078123275.1

2. Sulfate adenyltransferase, EC 2.7.7.4
   ATP + GTP + H2O + Sulfate → Adenosine 5'-phosphosulfate + GDP + Phosphate + Diphosphate  (cytosol)
   Genes: WP_002775063.1 or (WP_002773320.1 and WP_078123377.1)

3. Adenylyl-sulfate kinase, EC 2.7.1.25
   Adenosine 5'-phosphosulfate + ATP → ADP + H+ + 3'-Phosphoadenylyl sulfate  (cytosol)
   Genes: WP_002775877.1 or (WP_002773320.1 and WP_078123377.1)

4. Phosphoadenylyl-sulfate reductase (thioredoxin), EC 1.8.4.8
   3'-Phosphoadenylyl sulfate + Reduced thioredoxin → 2 H+ + Adenosine 3',5'-bisphosphate + Sulfite + Oxidized thioredoxin  (cytosol)
   Genes: WP_002769028.1 or WP_002774525.1

5. 3',5'-bisphosphate nucleotidase, EC 3.1.3.7
   H2O + Adenosine 3',5'-bisphosphate → AMP + Phosphate  (cytosol)
   Genes: WP_002771081.1 or WP_002771166.1

6. Serine O-acetyltransferase, EC 2.3.1.30
   Acetyl-CoA + L-Serine ⇌ O-Acetyl-L-serine + CoA  (cytosol)
   Genes: WP_002770686.1 or WP_078123339.1

7. Cysteine synthase, EC 2.5.1.65
   O-Acetyl-L-serine + Hydrogen sulfide → Acetate + L-Cysteine + H+  (cytosol)
   Genes: WP_002770155.1 or WP_002772218.1

8. O-acetyl-L-serine sulfhydrylase, EC 2.5.1.47
   O-Acetyl-L-serine + Thiosulfate → Acetate + S-Sulfo-L-cysteine  (cytosol)
   Genes: WP_002775491.1

Subsystem: Cysteine Metabolism